L-valine biosynthesis in Cellulomonas carbonis T26

Class: Amino-acid biosynthesis. Proteins placed by automatic annotation (unreviewed entries).

Sub-pathway: L-valine from pyruvate
Step 1 of 4: acetolactate synthase (EC 2.2.1.6). Genes: N868_12035 (A0A0A0BRW6), N868_12025 (A0A0A0BTE4)
  2 pyruvate + H(+) = (2S)-2-acetolactate + CO2 [RHEA:25249]
Step 2 of 4: ketol-acid reductoisomerase (NADP(+)) (EC 1.1.1.86); ketol-acid reductoisomerase [NAD(P)(+)] (EC 1.1.1.383). Genes: ilvC (N868_12020, A0A0A0BTE1)
  (2R)-2,3-dihydroxy-3-methylbutanoate + NADP(+) = (2S)-2-acetolactate + NADPH + H(+) [RHEA:22068]
  (2R,3R)-2,3-dihydroxy-3-methylpentanoate + NADP(+) = (S)-2-ethyl-2-hydroxy-3-oxobutanoate + NADPH + H(+) [RHEA:13493]
Step 3 of 4: dihydroxy-acid dehydratase (EC 4.2.1.9). Genes: ilvD (N868_12040, A0A0A0BVN0)
  (2R)-2,3-dihydroxy-3-methylbutanoate = 3-methyl-2-oxobutanoate + H2O [RHEA:24809]
  (2R,3R)-2,3-dihydroxy-3-methylpentanoate = (S)-3-methyl-2-oxopentanoate + H2O [RHEA:27694]
Step 4 of 4: branched-chain-amino-acid transaminase (EC 2.6.1.42). Genes: N868_12005 (A0A0A0BU35)
  L-valine + 2-oxoglutarate = 3-methyl-2-oxobutanoate + L-glutamate [RHEA:24813]
  L-leucine + 2-oxoglutarate = 4-methyl-2-oxopentanoate + L-glutamate [RHEA:18321]
  L-isoleucine + 2-oxoglutarate = (S)-3-methyl-2-oxopentanoate + L-glutamate [RHEA:24801]
